Organism: Homo sapiens
Evidence: text mining, prediction, high-throughput screens or automatic expansion of pathway diagrams; not curated as such by hand

Text-mined or predicted regulation:
1. DNMT1 (DNA (cytosine-5)-methyltransferase 1) represses transcription of [this gene product] [GEREDB; PMID 12417732, 16329111]
2. MYC (Myc proto-oncogene protein) represses transcription of [this gene product] [GEREDB; PMID 3678827]
3. NR3C1 (Glucocorticoid receptor) induces transcription of [this gene product] [GEREDB; PMID 19575421]
4. Transcription factors without a cited paper, each regulates transcription of [this gene product]: CEBPA, ESR1, HNF4A [PAZAR, DoRothEA confidence D]

Target: MT1F
Identifier: P04733
Protein name: Metallothionein-1F